Peptidyl-diphthamide biosynthesis in Gadus morhua

Class: Protein modification. Proteins placed by automatic annotation (unreviewed entries).

Member: diphthine--ammonia ligase (EC 6.3.1.14). Genes: DPH6 (A0A8C4ZBI1)
  diphthine-[translation elongation factor 2] + NH4(+) + ATP = diphthamide-[translation elongation factor 2] + AMP + diphosphate + H(+) [RHEA:19753]
Member: 2-(3-amino-3-carboxypropyl)histidine synthase (EC 2.5.1.108). Genes: DPH1 (A0A8C4ZD38)
  L-histidyl-[translation elongation factor 2] + S-adenosyl-L-methionine = 2-[(3S)-amino-3-carboxypropyl]-L-histidyl-[translation elongation factor 2] + S-methyl-5'-thioadenosine + H(+) [RHEA:36783]
Member: diphthine methyl ester synthase (EC 2.1.1.314). Genes: ENSGMOG00000013311.2 (A0A8C4ZHQ4)
  2-[(3S)-amino-3-carboxypropyl]-L-histidyl-[translation elongation factor 2] + 4 S-adenosyl-L-methionine = diphthine methyl ester-[translation elongation factor 2] + 4 S-adenosyl-L-homocysteine + 3 H(+) [RHEA:42652]
Other members. Genes: dph2 (A0A8C4ZPR4)
